EMBL GEMs Cellulomonas carbonis T26: Fatty Acid Metabolism
Organism: Cellulomonas carbonis T26
3 reactions and 1 gene.
The model file names no subsystems; reactions are grouped by the subsystem or pathway that their identifiers have in BiGG, VMH, KEGG or MetaCyc, so a group may be only a fragment of its pathway.

1. FAO10
   ATP + 9 CoA + 7 FAD + 8 H2O + 8 NAD+ + Octadecenoate (n-C18:1) => 9 Acetyl-CoA + AMP + 7 FADH2 + 8 H+ + 8 NADH + Diphosphate  (cytosol)

2. Fatty acid oxidation (octadecanoate) (FAO3)
   ATP + 9 CoA + 8 FAD + 8 H2O + 8 NAD+ + Octadecanoate (n-C18:0) => 9 Acetyl-CoA + AMP + 8 FADH2 + 8 H+ + 8 NADH + Diphosphate  (cytosol)

3. Fatty acid synthase  n C140 (FAS140), EC 2.3.1.85
   Dodecanoate (n-C12:0) + 3 H+ + Malonyl-CoA + 2 NADPH => CO2 + CoA + H2O + 2 NADP+ + Tetradecanoate (n-C14:0)  (cytosol)
   Genes: WP_043606679.1